MapMan bin: Chromatin organisation > histone chaperone activities > histone chaperone (NAP)
Species: Beta vulgaris subsp. vulgaris
Database: MapMan bin assignment (MapMan store resource 534)
Identifier: 12.2.6
Parent bin: Chromatin organisation > histone chaperone activities

Genes assigned to this bin (2):
- bv7_170540_rmry
- bv6_131540_ktns
